Organism: Olivibacter domesticus. Proteins placed by automatic annotation (unreviewed entries).

Member: methylisocitrate lyase (EC 4.1.3.30). Genes: prpB (SAMN05661044_01933, A0A1H7MAQ9)
  (2S,3R)-3-hydroxybutane-1,2,3-tricarboxylate = pyruvate + succinate [RHEA:16809]

Pathway: propanoate degradation (organic acid metabolism) in Olivibacter domesticus.
